AMP biosynthesis via de novo pathway in Amycolatopsis acidicola

Class: Purine metabolism. Proteins placed by automatic annotation (unreviewed entries).

Sub-pathway: AMP from IMP
Step 1 of 2: adenylosuccinate synthase (EC 6.3.4.4). Genes: purA (FPZ12_014965, A0A5N0V950)
  IMP + L-aspartate + GTP = N(6)-(1,2-dicarboxyethyl)-AMP + GDP + phosphate + 2 H(+) [RHEA:15753]
Step 2 of 2: adenylosuccinate lyase (EC 4.3.2.2). Genes: FPZ12_015080 (A0A5N0V513)
  (2S)-2-[5-amino-1-(5-phospho-beta-D-ribosyl)imidazole-4-carboxamido]succinate = 5-amino-1-(5-phospho-beta-D-ribosyl)imidazole-4-carboxamide + fumarate [RHEA:23920]
  N(6)-(1,2-dicarboxyethyl)-AMP = fumarate + AMP [RHEA:16853]
